L-threonine biosynthesis in Zymomonas mobilis subsp. mobilis ZM4 = ATCC 31821

Class: Amino-acid biosynthesis. Proteins placed by automatic annotation (unreviewed entries).

Sub-pathway: L-threonine from L-aspartate
Step 1 of 5: aspartate kinase (EC 2.7.2.4). Genes: ZMO1653 (Q5NLY3)
  L-aspartate + ATP = 4-phospho-L-aspartate + ADP [RHEA:23776]
Step 2 of 5: aspartate-semialdehyde dehydrogenase (EC 1.2.1.11). Genes: asd (ZMO1407, Q5NMM9)
  L-aspartate 4-semialdehyde + phosphate + NADP(+) = 4-phospho-L-aspartate + NADPH + H(+) [RHEA:24284]
Step 5 of 5: threonine synthase (EC 4.2.3.1). Genes: ZMO1891 (Q5NL95)
  O-phospho-L-homoserine + H2O = L-threonine + phosphate [RHEA:10840]

Not placed at a step:
Other members. Genes: ZMO0483 (Q5NQ98)
